CTP biosynthesis via de novo pathway in Erythrobacter longus

Class: Pyrimidine metabolism. Proteins placed by automatic annotation (unreviewed entries).

Sub-pathway: UDP from UMP (UMPK route)
Step 1 of 1: UMP kinase (EC 2.7.4.22). Genes: pyrH (EH31_00105, A0A074M8L1)
  UMP + ATP = UDP + ADP [RHEA:24400]

Sub-pathway: CTP from UDP
Step 2 of 2: CTP synthase (glutamine hydrolyzing) (EC 6.3.4.2). Genes: pyrG (EH31_02160, A0A074MI01)
  UTP + L-glutamine + ATP + H2O = CTP + L-glutamate + ADP + phosphate + 2 H(+) [RHEA:26426]
  UTP + NH4(+) + ATP = CTP + ADP + phosphate + 2 H(+) [RHEA:16597]
  L-glutamine + H2O = L-glutamate + NH4(+) [RHEA:15889]
